Protein homeostasis > ubiquitin-proteasome system > ubiquitin-fold protein conjugation > Cullin-based ubiquitylation complexes > CUL3-BTB E3 ubiquitin ligase complexes > BTB/POZ substrate adaptor activities > substate adaptor (FBL)
Spirodela polyrhiza, MapMan bin assignment (MapMan store resource 545)

Identifier: 19.2.2.8.2.2.3
Parent bin: Protein homeostasis > ubiquitin-proteasome system > ubiquitin-fold protein conjugation > Cullin-based ubiquitylation complexes > CUL3-BTB E3 ubiquitin ligase complexes > BTB/POZ substrate adaptor activities

Genes assigned to this bin (1):
- spipo0g0007900
